A KEGG organism pathway
Organism: Bacillus anthracis H9401 (Prokaryotes > Bacteria > Bacilli > Bacillus)
Derived from the reference map by orthology, which does not show that the pathway is active here.

Reaction sequence 1
(1) D-Glucose 1-phosphate => dTDP-glucose. dTTP + D-Glucose 1-phosphate <=> Diphosphate + dTDP-glucose (R02328, EC 2.7.7.24). Catalysed by glucose-1-phosphate thymidylyltransferase: H9401_1154.
(2) dTDP-glucose => dTDP-4-oxo-6-deoxy-D-glucose. dTDP-glucose <=> dTDP-4-oxo-6-deoxy-D-glucose + H2O (R06513, EC 4.2.1.46). Catalysed by dTDP-glucose 4,6-dehydratase: H9401_1156.
(3) dTDP-4-oxo-6-deoxy-D-glucose <=> dTDP-4-dehydro-beta-L-rhamnose (R06514, EC 5.1.3.13). Catalysed by dTDP-4-dehydrorhamnose 3,5-epimerase: H9401_1155.
(4) dTDP-4-dehydro-beta-L-rhamnose => dTDP-L-rhamnose. dTDP-L-rhamnose + NADP+ <=> dTDP-4-dehydro-beta-L-rhamnose + NADPH + H+ (R02777, EC 1.1.1.133). Catalysed by dTDP-4-dehydrorhamnose reductase: H9401_1157.

Further reactions
D-Glucose 1-phosphate <=> D-Glucose 6-phosphate (R08639, EC 5.4.2.2). Catalysed by phosphoglucomutase: H9401_4919.
1D-myo-Inositol 3-phosphate => myo-Inositol. 1D-myo-Inositol 3-phosphate + H2O <=> myo-Inositol + Orthophosphate (R01187, EC 3.1.3.25). Catalysed by myo-inositol-1(or 4)-monophosphatase: H9401_3975.
myo-Inositol => 2,4,6/3,5-Pentahydroxycyclohexanone. myo-Inositol + NAD+ <=> 2,4,6/3,5-Pentahydroxycyclohexanone + NADH + H+ (R01183, EC 1.1.1.18). Catalysed by myo-inositol 2-dehydrogenase / D-chiro-inositol 1-dehydrogenase: H9401_2386.
D-Glucose => D-Glucose 6-phosphate. ATP + D-Glucose <=> ADP + D-Glucose 6-phosphate (R00299, EC 2.7.1.2). Catalysed by glucokinase: H9401_4280.

Compounds on the reference map, across all species
D-Glucose; D-Glucose 6-phosphate; D-Glucose 1-phosphate; myo-Inositol; Streptomycin; dTDP-4-dehydro-beta-L-rhamnose; 2,4,6/3,5-Pentahydroxycyclohexanone; dTDP-glucose; Streptidine 6-phosphate; Streptomycin 6-phosphate; 1-Amino-1-deoxy-scyllo-inositol; Dihydrostreptomycin 6-phosphate; 1-Amino-1-deoxy-scyllo-inositol 4-phosphate; 1-Guanidino-1-deoxy-scyllo-inositol 4-phosphate; 1D-1-Guanidino-3-amino-1,3-dideoxy-scyllo-inositol; dTDP-L-rhamnose; dTDP-L-dihydrostreptose; 1D-myo-Inositol 3-phosphate; 1-Guanidino-1-deoxy-scyllo-inositol; 1D-1-Guanidino-1-deoxy-3-dehydro-scyllo-inositol; O-(1->4)-alpha-L-Dihydrostreptosyl-streptidine 6-phosphate; NDP-N-methyl-L-glucosamine; N1-Amidinostreptamine 6-phosphate; dTDP-4-oxo-6-deoxy-D-glucose

This pathway is Streptomycin biosynthesis - Bacillus anthracis H9401.
KEGG pathway bax00521
Class: Metabolism > Biosynthesis of other secondary metabolites

Streptomycin is an aminocyclitol-aminoglycoside antibiotic produced by Streptomyces griseus. Streptomycin consists of aminocyclitol (streptidine), 6-deoxyhexose (streptose), and N-methyl-L-glucosamine moieties, which are formed by independent biosynthetic pathways. All of the moieties are derived from D-glucose. The streptidine moiety is synthesized via myo-inositol, which is then oxidized at C-1 and transaminated to give scyllo-inosamine. After phosphorylation, the compound is transamidinated by arginine. The same procedure is repeated at the C-3 position. The streptose moiety is made from D-glucose via a dTDP-glucose pathway. The exact biosynthetic route for the N-methyl-L-glucosamine moiety is unknown, though the biosynthetic gene cluster have been proposed.

Modules complete in this genome
dTDP-L-Rha biosynthesis, Glc-1P => dTDP-L-Rha (M00793)

Related pathways
Polyketide sugar unit biosynthesis
